USP17L4: predicted functional interactions
Reactome functional interaction network. Organism: Homo sapiens.

USP17L4 has a predicted functional interaction (classifier score) with USP27X (0.90).